Pathway: Cytoskeleton in muscle cells - Lachancea thermotolerans
KEGG pathway lth04820
Organism: Lachancea thermotolerans (Eukaryotes > Fungi > Ascomycetes > Saccharomycetes)
Projected from a reference pathway through KEGG orthologs, so not all of it need apply to this organism.
Class: Cellular Processes > Cell motility

## Genes
  KLTH0G07128g: myosin 1 [K10352]
  KLTH0D06160g: KLTH0D06160p [K10364]
  KLTH0A03520g: F-actin-capping protein subunit beta [K10365]
  KLTH0B08514g: phosphopyruvate hydratase ENO2 [K01689; EC 4.2.1.11]
  KLTH0G04950g: AMP deaminase [K01490; EC 3.5.4.6]
  KLTH0H10208g: metallo-dependent hydrolase superfamily protein [K01490; EC 3.5.4.6]
